Pathway: Porphyrin metabolism - Dyella thiooxydans
KEGG pathway dtx00860
Organism: Dyella thiooxydans (Prokaryotes > Bacteria > other Gammaproteobacteria > Dyella)
Genes are placed on KEGG's reference pathway by orthology. The organism may not use every step.
Class: Metabolism > Metabolism of cofactors and vitamins

Porphyrins are a group of chemical compounds with the backbone ring structure consisting of four linked pyrrole units. Metal complexes of porphyrins, as well as those of corrinoids with the one-carbon shorter ring structure, play important biological roles. They include iron-containing heme, magnesium-containing chlorophyll, nickel-containing coenzyme F430 and cobalt-containing cobamide (such as vitamin B12 coenzyme) as shown in this map.

## Heme biosynthesis, plants and bacteria, glutamate => heme (module M00121, complete in this genome)
1. L-Glutamate => L-Glutamyl-tRNA(Glu). tRNA(Glu) + L-Glutamate + ATP <=> L-Glutamyl-tRNA(Glu) + Diphosphate + AMP (R05578, EC 6.1.1.17). Catalysed by glutamyl-tRNA synthetase: ATSB10_03470.
2. L-Glutamyl-tRNA(Glu) => (S)-4-Amino-5-oxopentanoate. L-Glutamyl-tRNA(Glu) + NADPH + H+ <=> (S)-4-Amino-5-oxopentanoate + tRNA(Glu) + NADP+ (R04109, EC 1.2.1.70). Catalysed by glutamyl-tRNA reductase: ATSB10_19590.
3. (S)-4-Amino-5-oxopentanoate => 5-Aminolevulinate. 5-Aminolevulinate <=> (S)-4-Amino-5-oxopentanoate (R02272, EC 5.4.3.8). Catalysed by glutamate-1-semialdehyde 2,1-aminomutase: ATSB10_34260.
4. 5-Aminolevulinate => Porphobilinogen. 2 5-Aminolevulinate <=> Porphobilinogen + 2 H2O (R00036, EC 4.2.1.24). Catalysed by porphobilinogen synthase: ATSB10_26000.
5. Porphobilinogen => Hydroxymethylbilane. 4 Porphobilinogen + H2O <=> Hydroxymethylbilane + 4 Ammonia (R00084, EC 2.5.1.61). Catalysed by hydroxymethylbilane synthase: ATSB10_28710.
6. Hydroxymethylbilane => Uroporphyrinogen III. Hydroxymethylbilane <=> Uroporphyrinogen III + H2O (R03165, EC 4.2.1.75). Catalysed by uroporphyrinogen-III synthase: ATSB10_33600.
7. Uroporphyrinogen III => Coproporphyrinogen III. Uroporphyrinogen III <=> Coproporphyrinogen III + 4 CO2 (R03197, EC 4.1.1.37). Catalysed by uroporphyrinogen decarboxylase: ATSB10_37650.
8. Coproporphyrinogen III => Protoporphyrinogen IX. Coproporphyrinogen III + Oxygen <=> Protoporphyrinogen IX + 2 CO2 + 2 H2O (R03220, EC 1.3.3.3). Catalysed by coproporphyrinogen III oxidase: ATSB10_27010. Alternatively: Coproporphyrinogen III + 2 S-Adenosyl-L-methionine <=> Protoporphyrinogen IX + 2 CO2 + 2 L-Methionine + 2 5'-Deoxyadenosine (R06895, EC 1.3.98.3). Catalysed by oxygen-independent coproporphyrinogen III oxidase: ATSB10_27890.
9. Protoporphyrinogen IX => Protoporphyrin. Protoporphyrinogen IX + 3 Acceptor <=> Protoporphyrin + 3 Reduced acceptor (R12605, EC 1.3.99.-). Catalysed by protoporphyrinogen IX oxidase: ATSB10_20500.
10. Protoporphyrin => Heme. Protoporphyrin + Fe2+ <=> Heme + 2 H+ (R00310, EC 4.98.1.1). Catalysed by protoporphyrin/coproporphyrin ferrochelatase: ATSB10_33120.

## Siroheme biosynthesis, glutamyl-tRNA => siroheme (module M00846, complete in this genome)
1. L-Glutamyl-tRNA(Glu) => (S)-4-Amino-5-oxopentanoate. Reaction R04109 (ATSB10_19590), as in step 2 of module M00121.
2. (S)-4-Amino-5-oxopentanoate => 5-Aminolevulinate. Reaction R02272 (ATSB10_34260), as in step 3 of module M00121.
3. 5-Aminolevulinate => Porphobilinogen. Reaction R00036 (ATSB10_26000), as in step 4 of module M00121.
4. Porphobilinogen => Hydroxymethylbilane. Reaction R00084 (ATSB10_28710), as in step 5 of module M00121.
5. Hydroxymethylbilane => Uroporphyrinogen III. Reaction R03165 (ATSB10_33600), as in step 6 of module M00121.
6. Uroporphyrinogen III => Precorrin 2. 2 S-Adenosyl-L-methionine + Uroporphyrinogen III <=> 2 S-Adenosyl-L-homocysteine + Precorrin 2 (R03194, EC 2.1.1.107). Catalysed by uroporphyrin-III C-methyltransferase / precorrin-2 dehydrogenase / sirohydrochlorin ferrochelatase: ATSB10_06160; uroporphyrin-III C-methyltransferase: ATSB10_33610.
7. Precorrin 2 => Sirohydrochlorin. Precorrin 2 + NAD+ <=> Sirohydrochlorin + NADH + H+ (R03947, EC 1.3.1.76). Catalysed by uroporphyrin-III C-methyltransferase / precorrin-2 dehydrogenase / sirohydrochlorin ferrochelatase: ATSB10_06160.
8. Sirohydrochlorin => Siroheme. Siroheme + 2 H+ <=> Fe2+ + Sirohydrochlorin (R02864, EC 4.99.1.4). Catalysed by uroporphyrin-III C-methyltransferase / precorrin-2 dehydrogenase / sirohydrochlorin ferrochelatase: ATSB10_06160.

## Further reactions
* Cob(II)yrinate a,c diamide => Adenosyl cobyrinate a,c diamide. 2 ATP + 2 Cob(II)yrinate a,c diamide + [Reduced NADPH---hemoprotein reductase] <=> 2 Triphosphate + 2 Adenosyl cobyrinate a,c diamide + [Oxidized NADPH---hemoprotein reductase] (R12184, EC 2.5.1.17). Catalysed by cob(I)alamin adenosyltransferase: ATSB10_22770.
* Coproporphyrin III => Fe-coproporphyrin III. Fe-coproporphyrin III + 2 H+ <=> Coproporphyrin III + Fe2+ (R11329, EC 4.99.1.9). Catalysed by protoporphyrin/coproporphyrin ferrochelatase: ATSB10_33120.
* Cob(I)yrinate a,c diamide => Adenosyl cobyrinate a,c diamide. Cob(I)yrinate a,c diamide + ATP <=> Adenosyl cobyrinate a,c diamide + Triphosphate (R05220, EC 2.5.1.17). Catalysed by cob(I)alamin adenosyltransferase: ATSB10_22770.
* Uroporphyrinogen I => Coproporphyrinogen I. Uroporphyrinogen I <=> Coproporphyrinogen I + 4 CO2 (R04972, EC 4.1.1.37). Catalysed by uroporphyrinogen decarboxylase: ATSB10_37650.
* Fe2+ => Fe3+. Oxygen + 4 Fe2+ + 4 H+ <=> 4 Fe3+ + 2 H2O (R00078, EC 1.16.3.1). Catalysed by bacterioferritin: ATSB10_00190, ATSB10_34060.
* Heme => Heme O. Heme + H2O + trans,trans-Farnesyl diphosphate <=> Heme O + Diphosphate (R07411, EC 2.5.1.141). Catalysed by heme o synthase: ATSB10_25770.
* Heme O => Heme A. Heme O + H2O + 2 Acceptor <=> Heme A + 2 Reduced acceptor (R07412, EC 1.17.99.9). Catalysed by heme a synthase: ATSB10_25780.
* Cob(I)alamin => Cobamide coenzyme. ATP + Cob(I)alamin <=> Triphosphate + Cobamide coenzyme (R01492, EC 2.5.1.17). Catalysed by cob(I)alamin adenosyltransferase: ATSB10_22770.
* Cobinamide => Adenosyl cobinamide. ATP + Cobinamide <=> Triphosphate + Adenosyl cobinamide (R07268, EC 2.5.1.17). Catalysed by cob(I)alamin adenosyltransferase: ATSB10_22770.

## Modules complete in this genome
* Heme biosynthesis, plants and bacteria, glutamate => heme (M00121)
* Siroheme biosynthesis, glutamyl-tRNA => siroheme (M00846)
